Coenzyme A biosynthesis in Kluyvera genomosp. 3

Class: Cofactor biosynthesis. Proteins placed by automatic annotation (unreviewed entries).

Sub-pathway: CoA from (R)-pantothenate
Step 1 of 5: pantothenate kinase (EC 2.7.1.33). Genes: coaA (GY169_22310, A0A6G9RR01)
  (R)-pantothenate + ATP = (R)-4'-phosphopantothenate + ADP + H(+) [RHEA:16373]
Step 3 of 5: phosphopantothenoylcysteine decarboxylase (EC 4.1.1.36); phosphopantothenate--cysteine ligase (CTP) (EC 6.3.2.5). Genes: coaBC (GY169_01105, A0A6G9RTH7)
  N-[(R)-4-phosphopantothenoyl]-L-cysteine + H(+) = (R)-4'-phosphopantetheine + CO2 [RHEA:16793]
  (R)-4'-phosphopantothenate + L-cysteine + CTP = N-[(R)-4-phosphopantothenoyl]-L-cysteine + CMP + diphosphate + H(+) [RHEA:19397]
Step 4 of 5: pantetheine-phosphate adenylyltransferase (EC 2.7.7.3). Genes: coaD (GY169_01130, A0A6G9RFD3)
  (R)-4'-phosphopantetheine + ATP + H(+) = 3'-dephospho-CoA + diphosphate [RHEA:19801]
Step 5 of 5: dephospho-CoA kinase (EC 2.7.1.24). Genes: coaE (GY169_19495, A0A6G9RRE2)
  3'-dephospho-CoA + ATP = ADP + CoA + H(+) [RHEA:18245]
